Pathway: Cationic antimicrobial peptide (CAMP) resistance - Haloarcula marismortui ATCC 33800
KEGG pathway hsin01503
Organism: Haloarcula marismortui ATCC 33800 (Prokaryotes > Archaea > Methanobacteriota > Haloarcula)
Genes are placed on KEGG's reference pathway by orthology. The organism may not use every step.
Class: Human Diseases > Drug resistance: antimicrobial

[Interactions and regulation (reference wiring, genes placed by orthology)]
- KDQ40_08020 [cpxR] induces expression of KDQ40_08310 [degP] and KDQ40_10800 [PPIA].

[Genes]
- KDQ40_08020: response regulator [K07662]
- KDQ40_08310: trypsin-like peptidase domain-containing protein [K04771; EC 3.4.21.107]
- KDQ40_10800: peptidylprolyl isomerase [K03767; EC 5.2.1.8]
